Pathway: beta-Lactam resistance - Humisphaera borealis
KEGG pathway hbs01501
Organism: Humisphaera borealis (Prokaryotes > Bacteria > Planctomycetota > Humisphaera)
The steps and any description are KEGG's general ones. This genome's genes are matched to them by orthology.
Class: Human Diseases > Drug resistance: antimicrobial

The beta-lactam antibiotics are the most widely used group of antibiotics, which exert their effect by interfering with the structural crosslinking of peptidoglycans in bacterial cell walls. Over the past decades, a rapid increase in the number of beta-lactam-resistant clinical isolates is observed. Bacterial resistance to beta-lactam antibiotics can be achieved by any of the following strategies: producing inactivating enzymes called beta-lactamases, altering the beta-lactam targets of penicillin-binding proteins (PBPs), reducing transport of beta-lactams into the periplasmic space via changes in porins, and using the mechanisms for exclusion of beta-lactams by way of efflux pumps. Resistance may result from intrinsic properties of organisms, through gene mutations, and through plasmid- and transposon-specified genes.

Interactions and regulation (reference wiring, genes placed by orthology):
* Key: -> activation, -| inhibition, => induced expression, =| repressed expression, --- binding, -+- dissociation, ..> indirect effect, -/- lost interaction, ... state change.
* beta-Lactam antibiotics -| IPV69_11195 [mrdA]; IPV69_16265 [ftsI]; the complex of IPV69_16795 [acrB]/IPV69_23635 [acrB] + IPV69_16640 [acrA]/IPV69_16800 [acrA]/IPV69_23630 [acrA] + IPV69_06575 [tolC] group (IPV69_06575 [tolC], IPV69_14645 [tolC], IPV69_15420 [tolC], IPV69_16630 [tolC])
* beta-Lactam antibiotics -> IPV69_10765 [ampG]; IPV69_24095 [oppA]/IPV69_24100 [oppB]/IPV69_24105 [oppC] (indirect effect)
* beta-Lactam antibiotics -> IPV69_26560 [blaR1]
* IPV69_26560 [blaR1] -| IPV69_22905 [blaI]

Genes:
* IPV69_10765: MFS transporter [K08218]
* IPV69_24095: peptide ABC transporter substrate-binding protein [K15580]
* IPV69_24100: ABC transporter permease [K15581]
* IPV69_24105: ABC transporter permease [K15582]
* IPV69_26560: M56 family metallopeptidase [K02172]
* IPV69_22905: BlaI/MecI/CopY family transcriptional regulator [K02171]
* IPV69_16640: efflux RND transporter periplasmic adaptor subunit [K03585]
* IPV69_16800: efflux RND transporter periplasmic adaptor subunit [K03585]
* IPV69_23630: efflux RND transporter periplasmic adaptor subunit [K03585]
* IPV69_16795: efflux RND transporter permease subunit [K18138]
* IPV69_23635: multidrug efflux RND transporter permease subunit [K18138]
* IPV69_06575: TolC family protein [K12340]
* IPV69_14645: TolC family protein [K12340]
* IPV69_15420: TolC family protein [K12340]
* IPV69_16630: TolC family protein [K12340]
* IPV69_11195: hypothetical protein [K05515; EC 3.4.16.4]
* IPV69_16265: penicillin-binding protein 2 [K03587; EC 3.4.16.4]
